EMBL GEMs Prevotella ihumii Marseille P3385: Nucleotides and nucleic acids
Organism: Prevotella ihumii Marseille P3385
5 reactions and 2 genes.
The model file names no subsystems; reactions are grouped by the subsystem or pathway that their identifiers have in BiGG, VMH, KEGG or MetaCyc, so a group may be only a fragment of its pathway.

1. 3  nucleotidase  3  AMP (3NUCLE1), EC 3.1.3.6
   H2O + 3'-AMP -> Adenosine + Phosphate  (cytosol)
   Genes: WP_077195952.1

2. 3  nucleotidase  3  UMP (3NUCLE2), EC 3.1.3.6
   H2O + 3'-UMP -> Phosphate + Uridine  (cytosol)
   Genes: WP_077195952.1

3. 3  nucleotidase  3  cMP (3NUCLE3), EC 3.1.3.6
   H2O + 3'-cmp -> Cytidine + Phosphate  (cytosol)
   Genes: WP_077195952.1

4. 3  nucleotidase  guanosine 3  phosphate (3NUCLE4), EC 3.1.3.6
   H2O + 3'-GMP -> Guanosine + Phosphate  (cytosol)
   Genes: WP_077195952.1

5. Deoxycytidine kinase (ADADir), EC 2.7.1.145, 2.7.1.213, 2.7.1.74
   ATP + Deoxycytidine -> ADP + DCMP + H+  (cytosol)
   Genes: WP_077196595.1